NAD(+) biosynthesis in Hypsizygus marmoreus

Class: Cofactor biosynthesis. Proteins placed by automatic annotation (unreviewed entries).

Sub-pathway: nicotinate D-ribonucleotide from nicotinate
Step 1 of 1: nicotinate phosphoribosyltransferase (EC 6.3.4.21). Genes: Hypma_000147 (A0A369KAV3)
  5-phospho-alpha-D-ribose 1-diphosphate + nicotinate + ATP + H2O = nicotinate beta-D-ribonucleotide + ADP + phosphate + diphosphate [RHEA:36163]

Sub-pathway: quinolinate from L-kynurenine
Step 1 of 3: kynurenine 3-monooxygenase (EC 1.14.13.9). Genes: BNA4 (Hypma_011520, A0A369JQD5)
  L-kynurenine + NADPH + O2 + H(+) = 3-hydroxy-L-kynurenine + NADP(+) + H2O [RHEA:20545]
Step 2 of 3: kynureninase (EC 3.7.1.3). Genes: BNA5 (Hypma_011519, A0A369JJ95)
  3-hydroxy-L-kynurenine + H2O = 3-hydroxyanthranilate + L-alanine + H(+) [RHEA:25143]
  L-kynurenine + H2O = anthranilate + L-alanine + H(+) [RHEA:16813]
Step 3 of 3: 3-hydroxyanthranilate 3,4-dioxygenase (EC 1.13.11.6). Genes: bna1-2 (Hypma_005956, A0A369KIV6)
  3-hydroxyanthranilate + O2 = (2Z,4Z)-2-amino-3-carboxymuconate 6-semialdehyde [RHEA:17953]

Sub-pathway: nicotinate D-ribonucleotide from quinolinate
Step 1 of 1: nicotinate-nucleotide diphosphorylase (carboxylating) (EC 2.4.2.19). Genes: BNA6 (Hypma_009987, A0A369JQB4)
  nicotinate beta-D-ribonucleotide + CO2 + diphosphate = quinolinate + 5-phospho-alpha-D-ribose 1-diphosphate + 2 H(+) [RHEA:12733]

Sub-pathway: deamido-NAD(+) from nicotinate D-ribonucleotide
Step 1 of 1: nicotinate-nucleotide adenylyltransferase (EC 2.7.7.18); nicotinamide-nucleotide adenylyltransferase (EC 2.7.7.1). Genes: NMA2 (Hypma_007610, A0A369JUJ8)
  nicotinate beta-D-ribonucleotide + ATP + H(+) = deamido-NAD(+) + diphosphate [RHEA:22860]
  beta-nicotinamide D-ribonucleotide + ATP + H(+) = diphosphate + NAD(+) [RHEA:21360]

Sub-pathway: NAD(+) from deamido-NAD(+) (L-Gln route)
Step 1 of 1: NAD(+) synthase (glutamine-hydrolyzing) (EC 6.3.5.1). Genes: QNS1 (Hypma_009084, A0A369JNG6)
  deamido-NAD(+) + L-glutamine + ATP + H2O = L-glutamate + AMP + diphosphate + NAD(+) + H(+) [RHEA:24384]
